One subsystem of AGORA2 Salmonella bongori BCW 1556, a genome-scale metabolic model of Salmonella bongori BCW 1556, version 2.01: 33 reactions and 19 genes.

- Acetyl-CoA + D-Glucosamine 1-phosphate -> N-Acetyl-D-glucosamine 1-phosphate + Coenzyme A + proton in the cytosol. glucosamine-1-phosphate N-acetyltransferase (EC 2.3.1.157), encoded by AJK17_RS14620 and AJK17_RS14620.
- ATP + Ammonium + Undecaprenyl-diphospho-N-acetylmuramoyl-(N-acetylglucosamine)-L-alanyl-D-glutamyl-L-lysyl-D-alanyl-D-alanine -> ADP + proton + hydrogenphosphate + Undecaprenyl-diphospho-N-acetylmuramoyl-(N-acetylglucosamine)-L-alanyl-D-glutaminyl-L-lysyl-D-alanyl-D-alanine in the cytosol. glutamine synthetase (uaaAgld) (EC 6.3.1.2), encoded by AJK17_RS06690.
- Glycerol 3-phosphate + fa6coa,Iso-C16:0 CoA Isohexadecanoyl-CoA <-> 1-hexadecanoyl-sn-glycerol 3-phosphate + Coenzyme A in the cytosol. Hexadecanoyl(palmitoyl)-glycerol-3-phosphate O-acyltransferase, encoded by AJK17_RS05260 or (AJK17_RS21180 and AJK17_RS01975).
- D-Glucosamine 1-phosphate <-> D-Glucosamine 6-phosphate in the cytosol. phosphoglucosamine mutase (EC 5.4.2.10), encoded by AJK17_RS01290.
- Glycerol 3-phosphate + Stearoyl-CoA (n-C18:0CoA) -> 1-octadecanoyl-sn-glycerol 3-phosphate + Coenzyme A in the cytosol. Stearoyl-glycerol-3-phosphate O-acyltransferase, encoded by AJK17_RS05260 or (AJK17_RS01975 and AJK17_RS21180).
- Glycerol 3-phosphate + Tetradecanoyl-CoA (n-C14:0CoA) <-> 1-tetradecanoyl-sn-glycerol 3-phosphate + Coenzyme A in the cytosol. Tetradecanoyl-CoA(myristoyl)-glycerol-3-phosphate O-acyltransferase, encoded by AJK17_RS05260 or (AJK17_RS21180 and AJK17_RS01975).
- dTDP-4-dehydro-6-deoxy-alpha-D-glucose(2-) + L-glutamate -> 2-Oxoglutarate + dTDP-4-amino-4,6-dideoxy-D-galactose in the cytosol. dTDP-4-amino-4,6-dideoxy-D-glucose transaminase (EC 2.6.1.59), encoded by AJK17_RS10570.
- Acetyl-CoA + dTDP-4-amino-4,6-dideoxy-D-galactose -> Coenzyme A + dTDP-4-acetamido-4,6-dideoxy-D-galactose + proton in the cytosol. dTDP-4-amino-4,6-dideoxy-D-glucose acetyltransferase (EC 2.3.1.210), encoded by AJK17_RS10565.
- dTDP-4-dehydro-6-deoxy-alpha-D-glucose(2-) -> dTDP-4-dehydro-6-deoxy-L-mannose(2-) in the cytosol. DTDP-4-Dehydrorhamnose 3, 5-Epimerase (EC 5.1.3.13), no gene assigned.
- Myristoyllipoteichoic acid (n=24), linked, unsubstituted + 24 UDP-N-acetyl-alpha-D-glucosamine(2-) <-> 24 proton + Myristoyllipoteichoic acid (n=24), linked, N-acetyl-D-glucosamine + 24 UDP in the cytosol. myristoyl-lipoteichoic acid synthesis (n=24), linked, N-acetylglucosamine substituted (EC 2.7.8.-), encoded by AJK17_RS10535.
- Palmitoyllipoteichoic acid (n=24), linked, unsubstituted + 24 UDP-N-acetyl-alpha-D-glucosamine(2-) <-> 24 proton + Palmitoyllipoteichoic acid (n=24), linked, N-acetyl-D-glucosamine + 24 UDP in the cytosol. palmitoyl-lipoteichoic acid synthesis (n=24), linked, N-acetylglucosamine substituted (EC 2.7.8.-), encoded by AJK17_RS10535.
- Stearoyllipoteichoic acid (n=24), linked, unsubstituted + 24 UDP-N-acetyl-alpha-D-glucosamine(2-) <-> 24 proton + Stearoyllipoteichoic acid (n=24), linked, N-acetyl-D-glucosamine + 24 UDP in the cytosol. stearoyl-lipoteichoic acid synthesis (n=24), linked, N-acetylglucosamine substituted (EC 2.7.8.-), encoded by AJK17_RS10535.
- Anteisopentadecanoyllipoteichoic acid (n=24), linked, unsubstituted + 24 UDP-N-acetyl-alpha-D-glucosamine(2-) <-> Anteisopentadecanoyllipoteichoic acid (n=24), linked, N-acetyl-D-glucosamine + 24 proton + 24 UDP in the cytosol. anteisopentadecanoyl-lipoteichoic acid synthesis (n=24), linked, N-acetylglucosamine substituted (EC 2.7.8.-), encoded by AJK17_RS10535.
- Anteisoheptadecanoyllipoteichoic acid (n=24), linked, unsubstituted + 24 UDP-N-acetyl-alpha-D-glucosamine(2-) <-> Anteisoheptadecanoyllipoteichoic acid (n=24), linked, N-acetyl-D-glucosamine + 24 proton + 24 UDP in the cytosol. anteisoheptadecanoyl-lipoteichoic acid synthesis (n=24), linked, N-acetylglucosamine substituted (EC 2.7.8.-), encoded by AJK17_RS10535.
- Isotetradecanoyllipoteichoic acid (n=24), linked, unsubstituted + 24 UDP-N-acetyl-alpha-D-glucosamine(2-) <-> 24 proton + Isotetradecanoyllipoteichoic acid (n=24), linked, N-acetyl-D-glucosamine + 24 UDP in the cytosol. isotetradecanoyl-lipoteichoic acid synthesis (n=24), linked, N-acetylglucosamine substituted (EC 2.7.8.-), encoded by AJK17_RS10535.
- Isopentadecanoyllipoteichoic acid (n=24), linked, unsubstituted + 24 UDP-N-acetyl-alpha-D-glucosamine(2-) <-> 24 proton + Isopentadecanoyllipoteichoic acid (n=24), linked, N-acetyl-D-glucosamine + 24 UDP in the cytosol. isopentadecanoyl-lipoteichoic acid synthesis (n=24), linked, N-acetylglucosamine substituted (EC 2.7.8.-), encoded by AJK17_RS10535.
- Isohexadecanoyllipoteichoic acid (n=24), linked, unsubstituted + 24 UDP-N-acetyl-alpha-D-glucosamine(2-) <-> 24 proton + Isohexadecanoyllipoteichoic acid (n=24), linked, N-acetyl-D-glucosamine + 24 UDP in the cytosol. isohexadecanoyl-lipoteichoic acid synthesis (n=24), linked, N-acetylglucosamine substituted (EC 2.7.8.-), encoded by AJK17_RS10535.
- Isoheptadecanoyllipoteichoic acid (n=24), linked, unsubstituted + 24 UDP-N-acetyl-alpha-D-glucosamine(2-) <-> 24 proton + Isoheptadecanoyllipoteichoic acid (n=24), linked, N-acetyl-D-glucosamine + 24 UDP in the cytosol. isoheptadecanoyl-lipoteichoic acid synthesis (n=24), linked, N-acetylglucosamine substituted (EC 2.7.8.-), encoded by AJK17_RS10535.
- proton + Nicotinamide adenine dinucleotide phosphate - reduced + UDP-N-acetyl-3-O-(1-carboxyvinyl)-D-glucosamine -> Nicotinamide adenine dinucleotide phosphate + UDP-N-acetylmuramate in the cytosol. UDP-N-acetylenolpyruvoylglucosamine reductase (EC 1.1.1.158), encoded by AJK17_RS21745.
- L-alanine + ATP + UDP-N-acetylmuramate -> ADP + proton + hydrogenphosphate + UDP-N-acetylmuramoyl-L-alanine in the cytosol. UDP-N-acetylmuramoyl-L-alanine synthetase (EC 6.3.2.8), encoded by AJK17_RS10860.
- ATP + D-Glutamate + UDP-N-acetylmuramoyl-L-alanine -> ADP + proton + hydrogenphosphate + UDP-N-acetylmuramoyl-L-alanyl-D-glutamate in the cytosol. UDP-N-acetylmuramoyl-L-alanyl-D-glutamate synthetase (EC 6.3.2.9), encoded by AJK17_RS10405.
- meso-2,6-Diaminoheptanedioate + ATP + UDP-N-acetylmuramoyl-L-alanyl-D-glutamate -> ADP + proton + hydrogenphosphate + UDP-N-acetylmuramoyl-L-alanyl-D-gamma-glutamyl-meso-2,6-diaminopimelate in the cytosol. UDP-N-acetylmuramoyl-L-alanyl-D-glutamyl-meso-2,6-diaminopimelate synthetase (EC 6.3.2.13), encoded by AJK17_RS10390.
- D-Alanyl-D-alanine + ATP + UDP-N-acetylmuramoyl-L-alanyl-D-gamma-glutamyl-meso-2,6-diaminopimelate -> ADP + proton + hydrogenphosphate + UDP-N-acetylmuramoyl-L-alanyl-D-glutamyl-meso-2,6-diaminopimeloyl-D-alanyl-D-alanine in the cytosol. UDP-N-acetylmuramoyl-L-alanyl-D-glutamyl-meso-2,6-diaminopimeloyl-D-alanyl-D-alanine synthetase (EC 6.3.2.15), no gene assigned.
- Undecaprenyl phosphate + UDP-N-acetylmuramoyl-L-alanyl-D-glutamyl-meso-2,6-diaminopimeloyl-D-alanyl-D-alanine -> Undecaprenyl-diphospho-N-acetylmuramoyl-L-alanyl-D-glutamyl-meso-2,6-diaminopimeloyl-D-alanyl-D-alanine + UMP in the cytosol. phospho-N-acetylmuramoyl-pentapeptide-transferase (meso-2,6-diaminopimelate) (EC 2.7.8.13), encoded by AJK17_RS10400.
- UDP-N-acetyl-alpha-D-glucosamine(2-) + Undecaprenyl-diphospho-N-acetylmuramoyl-L-alanyl-D-glutamyl-meso-2,6-diaminopimeloyl-D-alanyl-D-alanine -> proton + Undecaprenyl-diphospho-N-acetylmuramoyl-(N-acetylglucosamine)-L-ala-D-glu-meso-2,6-diaminopimeloyl-D-ala-D-ala + UDP in the cytosol. UDP-N-acetylglucosamine-N-acetylmuramyl-(pentapeptide)pyrophosphoryl-undecaprenol N-acetylglucosamine transferase (EC 2.4.1.227), encoded by AJK17_RS10855.
- ATP + Ammonium + Undecaprenyl-diphospho-N-acetylmuramoyl-(N-acetylglucosamine)-L-ala-D-glu-meso-2,6-diaminopimeloyl-D-ala-D-ala -> ADP + proton + hydrogenphosphate + Undecaprenyl-diphospho-N-acetylmuramoyl-(N-acetylglucosamine)-L-alanyl-D-glutaminyl-meso-2,6-diaminopimeloyl-D-alanyl-D-alanine in the cytosol. glutamine synthetase (uaagmda) (EC 6.3.1.2), encoded by AJK17_RS06690.
- Peptidoglycan polymer (n-1 subunits) + proton + Undecaprenyl-diphospho-N-acetylmuramoyl-(N-acetylglucosamine)-L-ala-D-glu-meso-2,6-diaminopimeloyl-D-ala-D-ala -> Peptidoglycan polymer (n subunits) + Carbon dioxide + Undecaprenyl diphosphate in the cytosol. Peptidoglycan subunit synthesis, encoded by AJK17_RS11230 or AJK17_RS18025.
- Water + Undecaprenyl diphosphate -> proton + hydrogenphosphate + Undecaprenyl phosphate in the cytosol. undecaprenyl-diphosphatase (EC 3.6.1.27), encoded by AJK17_RS01985.
- UDP-N-acetyl-alpha-D-glucosamine(2-) + Undecaprenyl phosphate -> UMP + Undecaprenyl diphospho N-acetyl-glucosamine in the cytosol. UDP-N-acetylglucosamine:undecaprenylphosphate N-acetylglucosamine -1-phosphate transferase (EC 2.7.8.33), encoded by AJK17_RS10535.
- UDP-N-acetylmuramoyl-L-alanyl-gamma-D-glutamyl-L-lysyl-D-alanyl-D-alanine + Undecaprenyl phosphate -> Undecaprenyl-diphospho-N-acetylmuramoyl-L-alanyl-gamma-D-glutamyl-L-lysyl-D-alanyl-D-alanine + UMP in the cytosol. phospho-N-acetylmuramoyl-pentapeptide-transferase (gamma-glutamate) (EC 2.7.8.13), encoded by AJK17_RS10400.
- Undecaprenyl-diphospho-N-acetylmuramoyl-L-alanyl-gamma-D-glutamyl-L-lysyl-D-alanyl-D-alanine + UDP-N-acetyl-alpha-D-glucosamine(2-) -> proton + Undecaprenyl-diphospho-N-acetylmuramoyl-(N-acetylglucosamine)-L-alanyl-gamma-D-glutamyl-L-lysyl-D-alanyl-D-alanine + UDP in the cytosol. UDP-N-acetylglucosamine-N-acetylmuramyl-(pentapeptide)pyrophosphoryl-undecaprenol N-acetylglucosamine transferase (EC 2.4.1.227), encoded by AJK17_RS10855.
- ATP + Ammonium + Undecaprenyl-diphospho-N-acetylmuramoyl-(N-acetylglucosamine)-L-alanyl-gamma-D-glutamyl-L-lysyl-D-alanyl-D-alanine -> ADP + proton + hydrogenphosphate + Undecaprenyl-diphospho-N-acetylmuramoyl-(N-acetylglucosamine)-L-alanyl-D-isoglutaminyl-L-lysyl-D-alanyl-D-alanine in the cytosol. glutamine synthetase (uaaGgla) (EC 6.3.1.2), encoded by AJK17_RS06690.
- Farnesyl diphosphate + 8 Isopentenyl diphosphate -> 8 Diphosphate + Undecaprenyl diphosphate in the cytosol. Undecaprenyl diphosphate synthase (EC 2.5.1.31), encoded by AJK17_RS14065.

Genes: AJK17_RS10535, AJK17_RS14620, AJK17_RS06690, AJK17_RS05260, AJK17_RS21180, AJK17_RS01975, AJK17_RS10400, AJK17_RS11230, AJK17_RS18025, AJK17_RS01290, AJK17_RS10565, AJK17_RS10570, AJK17_RS10390, AJK17_RS10855, AJK17_RS10405, AJK17_RS10860, AJK17_RS21745, AJK17_RS01985, AJK17_RS14065

Subsystem: Cell wall biosynthesis